One subsystem of EMBL GEMs Aneurinibacillus thermoaerophilus L 420 91, a genome-scale metabolic model of Aneurinibacillus thermoaerophilus L 420 91: 5 reactions and 5 genes.
The model file names no subsystems; reactions are grouped by the subsystem or pathway that their identifiers have in BiGG, VMH, KEGG or MetaCyc, so a group may be only a fragment of its pathway.

1. 4 amino 5 hydroxymethyl 2 methylpyrimidine synthetase
   5-amino-1-(5-phospho-D-ribosyl)imidazole + H2O → 4-Amino-5-hydroxymethyl-2-methylpyrimidine + Glycolaldehyde + 0.5 O2 + Phosphate  (cytosol)
   Genes: thiC

2. Biotin synthase, EC 2.8.1.6
   Dethiobiotin + 2 Sulfur → Biotin + H+ + Hydrogen sulfide  (cytosol)
   Genes: bioB

3. Uroporphyrinogen methyltransferase, EC 2.1.1.107
   2 S-Adenosyl-L-methionine + Uroporphyrinogen III → 2 S-Adenosyl-L-homocysteine + 2 H+ + Dihydrosirohydrochlorin  (cytosol)
   Genes: WP_057899819.1 or WP_091260637.1

4. Sirohydrochlorin dehydrogenase  NAD, EC 1.3.1.76
   Nicotinamide adenine dinucleotide + Dihydrosirohydrochlorin → H+ + Nicotinamide adenine dinucleotide - reduced + Sirohydrochlorin  (cytosol)

5. Sirohydrochlorin ferrochetalase, EC 4.99.1.4
   Fe2+ + Sirohydrochlorin → 2 H+ + Siroheme  (cytosol)
   Genes: K3F53_RS00215

Genes: thiC, bioB, K3F53_RS00215, WP_057899819.1, WP_091260637.1

Subsystem: Coenzymes and prosthetic groups